Regulon: Cucsa.213830 targets (part 1 of 4)
Species: Cucumis sativus
Database: PlantRegMap
Method: promoter scan with the factor's binding motif, no further support

Genes with the motif in their promoter (7290):
Cucsa.000230, Cucsa.000890, Cucsa.001320, Cucsa.001340, Cucsa.001370, Cucsa.001390, Cucsa.001400, Cucsa.001820.2, Cucsa.002300, Cucsa.002320, Cucsa.002550, Cucsa.002570, Cucsa.002580, Cucsa.002620, Cucsa.002900, Cucsa.002930, Cucsa.002950, Cucsa.002960, Cucsa.002980, Cucsa.002990, Cucsa.003190, Cucsa.003230, Cucsa.003830, Cucsa.003840, Cucsa.003850,
Cucsa.003860, Cucsa.003870, Cucsa.003880, Cucsa.003900, Cucsa.003910, Cucsa.003960, Cucsa.004190, Cucsa.004200, Cucsa.004220, Cucsa.004230, Cucsa.004440, Cucsa.004470, Cucsa.004490, Cucsa.004500, Cucsa.004530, Cucsa.004600, Cucsa.004630, Cucsa.004640, Cucsa.004680, Cucsa.004920, Cucsa.004950, Cucsa.005000, Cucsa.005040, Cucsa.005050, Cucsa.005060,
Cucsa.005120, Cucsa.005150, Cucsa.005160, Cucsa.005190, Cucsa.005210, Cucsa.005230, Cucsa.005270, Cucsa.005280, Cucsa.005310, Cucsa.005370, Cucsa.005390, Cucsa.005440, Cucsa.005490, Cucsa.005560, Cucsa.005570, Cucsa.006170, Cucsa.006200, Cucsa.006220, Cucsa.006260, Cucsa.006310, Cucsa.006320, Cucsa.006330, Cucsa.006340, Cucsa.006950, Cucsa.007170,
Cucsa.007210, Cucsa.007240, Cucsa.007330, Cucsa.007340, Cucsa.007350, Cucsa.007810, Cucsa.007830, Cucsa.007840, Cucsa.007850, Cucsa.007860, Cucsa.008080, Cucsa.008880, Cucsa.008890, Cucsa.008910, Cucsa.009150, Cucsa.009200, Cucsa.009230, Cucsa.009280, Cucsa.009360, Cucsa.010590, Cucsa.010600, Cucsa.010690, Cucsa.010770, Cucsa.010840, Cucsa.010860,
Cucsa.010910, Cucsa.010940, Cucsa.010950, Cucsa.010960, Cucsa.010980, Cucsa.011010, Cucsa.011020, Cucsa.011050, Cucsa.011060, Cucsa.011080, Cucsa.011100, Cucsa.011220, Cucsa.011230, Cucsa.011290, Cucsa.011300, Cucsa.011320, Cucsa.011410, Cucsa.011420, Cucsa.011480, Cucsa.011490, Cucsa.011520, Cucsa.011560, Cucsa.011570, Cucsa.011620, Cucsa.011690,
Cucsa.011740, Cucsa.011750, Cucsa.011790, Cucsa.011820, Cucsa.011840, Cucsa.011870, Cucsa.011900, Cucsa.011910, Cucsa.011930, Cucsa.011950, Cucsa.011960, Cucsa.011980, Cucsa.011990, Cucsa.012030, Cucsa.012060, Cucsa.012070, Cucsa.012090, Cucsa.012100, Cucsa.012110, Cucsa.012160, Cucsa.012190, Cucsa.012450, Cucsa.012550, Cucsa.012570, Cucsa.012580,
Cucsa.012730, Cucsa.012740, Cucsa.012750, Cucsa.012770, Cucsa.012780, Cucsa.012820, Cucsa.012830, Cucsa.012840, Cucsa.012850, Cucsa.012860, Cucsa.012880, Cucsa.012900, Cucsa.012930, Cucsa.012940, Cucsa.012950, Cucsa.012960, Cucsa.012990, Cucsa.013010, Cucsa.013020, Cucsa.013030, Cucsa.013870, Cucsa.013890, Cucsa.013900, Cucsa.013970, Cucsa.013980,
Cucsa.014000, Cucsa.014030, Cucsa.014090, Cucsa.015350, Cucsa.016380, Cucsa.016410, Cucsa.016420, Cucsa.016470, Cucsa.016510, Cucsa.017050, Cucsa.017270, Cucsa.017300, Cucsa.017350, Cucsa.017390, Cucsa.017410, Cucsa.017470, Cucsa.017510, Cucsa.017520, Cucsa.017530, Cucsa.017550, Cucsa.017760, Cucsa.017790, Cucsa.017860, Cucsa.017930, Cucsa.017940,
Cucsa.017980, Cucsa.018000, Cucsa.018040, Cucsa.018060, Cucsa.018090, Cucsa.018200, Cucsa.018220, Cucsa.018240, Cucsa.018260, Cucsa.018280, Cucsa.018290, Cucsa.018300, Cucsa.018330, Cucsa.018370, Cucsa.018410, Cucsa.019270, Cucsa.019290, Cucsa.019360, Cucsa.019380, Cucsa.019650, Cucsa.019660, Cucsa.019870, Cucsa.020120, Cucsa.020140, Cucsa.020780,
Cucsa.021400, Cucsa.021410, Cucsa.021420, Cucsa.021710, Cucsa.022120, Cucsa.022190, Cucsa.022830, Cucsa.022840, Cucsa.022850, Cucsa.022930, Cucsa.023010, Cucsa.023020, Cucsa.023030, Cucsa.023230, Cucsa.023240, Cucsa.023710, Cucsa.023740, Cucsa.023750, Cucsa.023960, Cucsa.023990, Cucsa.024010, Cucsa.024020, Cucsa.024030, Cucsa.024040, Cucsa.024060,
Cucsa.024070, Cucsa.024080, Cucsa.024120, Cucsa.025120, Cucsa.025130, Cucsa.025170, Cucsa.025190, Cucsa.025200, Cucsa.025310, Cucsa.025320, Cucsa.025340, Cucsa.025350, Cucsa.025360, Cucsa.025370, Cucsa.025380, Cucsa.025390, Cucsa.026020, Cucsa.026480, Cucsa.026500, Cucsa.026550, Cucsa.026570, Cucsa.026610, Cucsa.026620, Cucsa.026840, Cucsa.026920,
Cucsa.027320, Cucsa.027330, Cucsa.027420, Cucsa.027460, Cucsa.027520, Cucsa.027540, Cucsa.027550, Cucsa.027560, Cucsa.027600, Cucsa.027620, Cucsa.027630, Cucsa.027730, Cucsa.027750, Cucsa.027790, Cucsa.029400, Cucsa.029420, Cucsa.029430, Cucsa.029480, Cucsa.029510, Cucsa.029530, Cucsa.029540, Cucsa.029580, Cucsa.029800, Cucsa.029840, Cucsa.029890,
Cucsa.029910, Cucsa.029920, Cucsa.029930, Cucsa.030590, Cucsa.031220, Cucsa.031230, Cucsa.031250, Cucsa.031260, Cucsa.031270, Cucsa.031280, Cucsa.031320, Cucsa.031330, Cucsa.031380, Cucsa.031390, Cucsa.031460, Cucsa.031500, Cucsa.031520, Cucsa.031540, Cucsa.031550, Cucsa.031610, Cucsa.031630, Cucsa.031640, Cucsa.031680, Cucsa.031780, Cucsa.031810,
Cucsa.031820, Cucsa.031830, Cucsa.031940, Cucsa.031950, Cucsa.031960, Cucsa.032020, Cucsa.032050, Cucsa.032070, Cucsa.032080, Cucsa.032130, Cucsa.032150, Cucsa.032210, Cucsa.032240, Cucsa.032250, Cucsa.032260, Cucsa.032270, Cucsa.032280, Cucsa.032290, Cucsa.032300, Cucsa.032330, Cucsa.032360, Cucsa.032390, Cucsa.032400, Cucsa.032410, Cucsa.032430,
Cucsa.032450, Cucsa.032460, Cucsa.032480, Cucsa.032490, Cucsa.032510, Cucsa.032560, Cucsa.032670, Cucsa.032690, Cucsa.032770, Cucsa.032800, Cucsa.032820, Cucsa.032830, Cucsa.032900, Cucsa.032950, Cucsa.033000, Cucsa.033030, Cucsa.033080, Cucsa.033090, Cucsa.033100, Cucsa.033110, Cucsa.033140, Cucsa.033170, Cucsa.033190, Cucsa.033600, Cucsa.033610,
Cucsa.033620, Cucsa.033640, Cucsa.033650, Cucsa.033660, Cucsa.033700, Cucsa.033720, Cucsa.033750, Cucsa.033780, Cucsa.033900, Cucsa.033930, Cucsa.033950, Cucsa.034370, Cucsa.034440, Cucsa.034490, Cucsa.034510, Cucsa.034570, Cucsa.034620, Cucsa.034660, Cucsa.034720, Cucsa.034750, Cucsa.034770, Cucsa.034840, Cucsa.036090, Cucsa.036100, Cucsa.036110,
Cucsa.036140, Cucsa.036150, Cucsa.036160, Cucsa.036170, Cucsa.036190, Cucsa.036620, Cucsa.036820, Cucsa.037020, Cucsa.037060, Cucsa.037120, Cucsa.037180, Cucsa.038020, Cucsa.038040, Cucsa.038050, Cucsa.038070, Cucsa.038760, Cucsa.038790, Cucsa.038800, Cucsa.038830, Cucsa.038840, Cucsa.038850, Cucsa.040110, Cucsa.040120, Cucsa.040390, Cucsa.040620,
Cucsa.040650, Cucsa.040660, Cucsa.041280, Cucsa.041480, Cucsa.041610, Cucsa.041620, Cucsa.041660, Cucsa.041670, Cucsa.041680, Cucsa.041700, Cucsa.041750, Cucsa.041760, Cucsa.041790, Cucsa.041810, Cucsa.041820, Cucsa.041860, Cucsa.041880, Cucsa.041890, Cucsa.041960, Cucsa.042000, Cucsa.042010, Cucsa.042050, Cucsa.042090, Cucsa.042110, Cucsa.042180,
Cucsa.042210, Cucsa.042290, Cucsa.042300, Cucsa.042360, Cucsa.042370, Cucsa.042430, Cucsa.042440, Cucsa.042450, Cucsa.042470, Cucsa.042690, Cucsa.042740, Cucsa.042770, Cucsa.042790, Cucsa.043040, Cucsa.043070, Cucsa.043110, Cucsa.043150, Cucsa.043170, Cucsa.043180, Cucsa.043230, Cucsa.043240, Cucsa.043270, Cucsa.043300, Cucsa.043310, Cucsa.043340,
Cucsa.043350, Cucsa.043380, Cucsa.043400, Cucsa.043420, Cucsa.043510, Cucsa.043520, Cucsa.043530, Cucsa.043550, Cucsa.043570, Cucsa.043580, Cucsa.043590, Cucsa.043640, Cucsa.043650, Cucsa.043680, Cucsa.043690, Cucsa.043720, Cucsa.043730, Cucsa.043740, Cucsa.043760, Cucsa.043780, Cucsa.043790, Cucsa.043850, Cucsa.043870, Cucsa.043880, Cucsa.043920,
Cucsa.043960, Cucsa.043980, Cucsa.044140, Cucsa.044150, Cucsa.044160, Cucsa.044190, Cucsa.044200, Cucsa.044250, Cucsa.044260, Cucsa.044280, Cucsa.044300, Cucsa.044310, Cucsa.044410, Cucsa.044420, Cucsa.044480, Cucsa.044490, Cucsa.044540, Cucsa.044550, Cucsa.044580, Cucsa.044630, Cucsa.044650, Cucsa.044660, Cucsa.044680, Cucsa.044720, Cucsa.044740,
Cucsa.044750, Cucsa.044760, Cucsa.044800, Cucsa.044840, Cucsa.044850, Cucsa.044880, Cucsa.044920, Cucsa.045010, Cucsa.045020, Cucsa.045030, Cucsa.045040, Cucsa.045060, Cucsa.045070, Cucsa.045090, Cucsa.045160, Cucsa.045210, Cucsa.045220, Cucsa.045250, Cucsa.045260, Cucsa.045270, Cucsa.045310, Cucsa.045320, Cucsa.045330, Cucsa.045380, Cucsa.045390,
Cucsa.045400, Cucsa.045410, Cucsa.045430, Cucsa.045440, Cucsa.045540, Cucsa.045630, Cucsa.045680, Cucsa.045700, Cucsa.045710, Cucsa.045720, Cucsa.045730, Cucsa.045740, Cucsa.045760, Cucsa.045770, Cucsa.045790, Cucsa.045820, Cucsa.045840, Cucsa.045850, Cucsa.045860, Cucsa.045870, Cucsa.045900, Cucsa.045910, Cucsa.045940, Cucsa.045970, Cucsa.046010,
Cucsa.046030, Cucsa.046040, Cucsa.046090, Cucsa.046140, Cucsa.046240, Cucsa.046260, Cucsa.046290, Cucsa.046300, Cucsa.046310, Cucsa.046320, Cucsa.046340, Cucsa.046370, Cucsa.046390, Cucsa.046400, Cucsa.046410, Cucsa.046420, Cucsa.046480, Cucsa.046490, Cucsa.046510, Cucsa.046570, Cucsa.046640, Cucsa.046650, Cucsa.046730, Cucsa.046740, Cucsa.046810,
Cucsa.046850, Cucsa.046860, Cucsa.046940, Cucsa.046950, Cucsa.046960, Cucsa.046970, Cucsa.046980, Cucsa.046990, Cucsa.047030, Cucsa.047040, Cucsa.047050, Cucsa.047070, Cucsa.047090, Cucsa.047130, Cucsa.047140, Cucsa.047170, Cucsa.047180, Cucsa.047190, Cucsa.047210, Cucsa.047230, Cucsa.047280, Cucsa.047380, Cucsa.047390, Cucsa.047400, Cucsa.047430,
Cucsa.047440, Cucsa.047460, Cucsa.047470, Cucsa.047500, Cucsa.047520, Cucsa.047530, Cucsa.047570, Cucsa.047590, Cucsa.047600, Cucsa.047640, Cucsa.047660, Cucsa.047670, Cucsa.047690, Cucsa.047720.1, Cucsa.047750, Cucsa.047780, Cucsa.047800, Cucsa.047840, Cucsa.047860, Cucsa.047880, Cucsa.047950, Cucsa.047960, Cucsa.047980, Cucsa.047990, Cucsa.048100,
Cucsa.048170, Cucsa.048190, Cucsa.048200, Cucsa.048220, Cucsa.048230, Cucsa.048240, Cucsa.048260, Cucsa.048280, Cucsa.048310, Cucsa.048370, Cucsa.048400, Cucsa.048430, Cucsa.048520, Cucsa.048540, Cucsa.048550, Cucsa.048570, Cucsa.048580, Cucsa.048590, Cucsa.048600, Cucsa.048620, Cucsa.048630, Cucsa.048640, Cucsa.048650, Cucsa.048660, Cucsa.048690,
Cucsa.048710, Cucsa.048720, Cucsa.048760, Cucsa.048780, Cucsa.048790, Cucsa.048810, Cucsa.048850, Cucsa.048880, Cucsa.048930, Cucsa.048940, Cucsa.048990, Cucsa.049010, Cucsa.049020, Cucsa.049050, Cucsa.049080, Cucsa.049520, Cucsa.049560, Cucsa.049580, Cucsa.049630, Cucsa.049840, Cucsa.049880, Cucsa.049900, Cucsa.049990, Cucsa.050000, Cucsa.050010,
Cucsa.050020, Cucsa.050050, Cucsa.050060, Cucsa.050070, Cucsa.050090, Cucsa.050100, Cucsa.050160, Cucsa.050170, Cucsa.050190, Cucsa.050200, Cucsa.050210, Cucsa.050240, Cucsa.050250, Cucsa.050470, Cucsa.050490, Cucsa.050500, Cucsa.050810, Cucsa.050830, Cucsa.050850, Cucsa.050880, Cucsa.050890, Cucsa.050920, Cucsa.050990, Cucsa.051050, Cucsa.051100,
Cucsa.051110, Cucsa.051120, Cucsa.051160, Cucsa.051230, Cucsa.051260, Cucsa.051270, Cucsa.051290, Cucsa.051300, Cucsa.051350, Cucsa.051370, Cucsa.051400, Cucsa.051610, Cucsa.051690, Cucsa.052150, Cucsa.052350, Cucsa.052630, Cucsa.052640, Cucsa.052650, Cucsa.052660, Cucsa.052720, Cucsa.052750, Cucsa.052860, Cucsa.053270, Cucsa.053310, Cucsa.053330,
Cucsa.053340, Cucsa.053450, Cucsa.053480, Cucsa.053490, Cucsa.053520, Cucsa.053530, Cucsa.053570, Cucsa.053580, Cucsa.053600, Cucsa.053650, Cucsa.053690, Cucsa.053890, Cucsa.053910, Cucsa.053920, Cucsa.053950, Cucsa.053960, Cucsa.054000, Cucsa.054010, Cucsa.054040, Cucsa.054050, Cucsa.054090, Cucsa.054110, Cucsa.054200, Cucsa.054210, Cucsa.054230,
Cucsa.054250, Cucsa.054260, Cucsa.054480, Cucsa.054510, Cucsa.054530, Cucsa.054540, Cucsa.054550, Cucsa.054570, Cucsa.054590, Cucsa.054600, Cucsa.054610, Cucsa.054630, Cucsa.054670, Cucsa.054690, Cucsa.055310, Cucsa.055340, Cucsa.055380, Cucsa.055400, Cucsa.055860, Cucsa.055880, Cucsa.055890, Cucsa.055900, Cucsa.055920, Cucsa.055940, Cucsa.055970,
Cucsa.055990, Cucsa.056000, Cucsa.056030, Cucsa.056090, Cucsa.056140, Cucsa.056170, Cucsa.056190, Cucsa.056280, Cucsa.056580, Cucsa.057180, Cucsa.057590, Cucsa.057700, Cucsa.057720, Cucsa.057730, Cucsa.057750, Cucsa.057800, Cucsa.057830, Cucsa.057850, Cucsa.057860, Cucsa.057870, Cucsa.057970, Cucsa.057980, Cucsa.058100, Cucsa.058150, Cucsa.058230,
Cucsa.058250, Cucsa.058270, Cucsa.058290, Cucsa.058310, Cucsa.058320, Cucsa.058410, Cucsa.058420, Cucsa.058470, Cucsa.058500, Cucsa.058540, Cucsa.058670, Cucsa.058700, Cucsa.058740, Cucsa.058830, Cucsa.058860, Cucsa.058870, Cucsa.058890, Cucsa.058930, Cucsa.058940, Cucsa.058950, Cucsa.059050, Cucsa.059060, Cucsa.059070, Cucsa.059110, Cucsa.059120,
Cucsa.059140, Cucsa.059560, Cucsa.059570, Cucsa.059580, Cucsa.059590, Cucsa.059600, Cucsa.059610, Cucsa.059750, Cucsa.059760, Cucsa.059770, Cucsa.059780, Cucsa.059830, Cucsa.059850, Cucsa.059880, Cucsa.059900, Cucsa.059910, Cucsa.059970, Cucsa.059980, Cucsa.060010, Cucsa.060050, Cucsa.060080, Cucsa.060550, Cucsa.060580, Cucsa.060590, Cucsa.060630,
Cucsa.060650, Cucsa.060660, Cucsa.061510, Cucsa.061560, Cucsa.061580, Cucsa.061590, Cucsa.061640, Cucsa.061650, Cucsa.061660, Cucsa.061680, Cucsa.061700, Cucsa.061730, Cucsa.061990, Cucsa.062000, Cucsa.062010, Cucsa.062100, Cucsa.062320, Cucsa.062330, Cucsa.062730, Cucsa.062930, Cucsa.063140, Cucsa.063190, Cucsa.063200, Cucsa.063430, Cucsa.063660,
Cucsa.063690, Cucsa.063700, Cucsa.063730, Cucsa.063740, Cucsa.063750, Cucsa.064390, Cucsa.064410, Cucsa.064820, Cucsa.065020, Cucsa.065260, Cucsa.065270, Cucsa.065280, Cucsa.065290, Cucsa.065320, Cucsa.065400, Cucsa.065420, Cucsa.065430, Cucsa.065440, Cucsa.065470, Cucsa.065530, Cucsa.065540, Cucsa.065620, Cucsa.065660, Cucsa.065710, Cucsa.065770,
Cucsa.065850, Cucsa.065860, Cucsa.065880, Cucsa.065920, Cucsa.065980, Cucsa.065990, Cucsa.066010, Cucsa.066030, Cucsa.066080, Cucsa.066090, Cucsa.066100, Cucsa.066200, Cucsa.066230, Cucsa.066250, Cucsa.066280, Cucsa.066300, Cucsa.066330, Cucsa.066350, Cucsa.066390, Cucsa.066400, Cucsa.066420, Cucsa.066440, Cucsa.066450, Cucsa.066470, Cucsa.066490,
Cucsa.066510, Cucsa.066520, Cucsa.066550, Cucsa.066570, Cucsa.066590, Cucsa.066600, Cucsa.066610, Cucsa.066660, Cucsa.066670, Cucsa.066720, Cucsa.066740, Cucsa.066760, Cucsa.066770, Cucsa.066780, Cucsa.066800, Cucsa.066820, Cucsa.066830, Cucsa.066880, Cucsa.066890, Cucsa.066900, Cucsa.066970, Cucsa.067000, Cucsa.067020, Cucsa.067030, Cucsa.067080,
Cucsa.067100, Cucsa.067160, Cucsa.067200, Cucsa.067250, Cucsa.067270, Cucsa.067280, Cucsa.067300, Cucsa.067540, Cucsa.067550, Cucsa.067560, Cucsa.067590, Cucsa.067650, Cucsa.068310, Cucsa.068320, Cucsa.068340, Cucsa.068420, Cucsa.068490, Cucsa.068510, Cucsa.069140, Cucsa.069160, Cucsa.069180, Cucsa.069200, Cucsa.069210, Cucsa.069220, Cucsa.069240,
Cucsa.069330, Cucsa.069360, Cucsa.069410, Cucsa.069470, Cucsa.069480, Cucsa.069490, Cucsa.069710, Cucsa.069720, Cucsa.069730, Cucsa.069750, Cucsa.069780, Cucsa.069810, Cucsa.069840, Cucsa.070240, Cucsa.070840, Cucsa.070850, Cucsa.071470, Cucsa.071710, Cucsa.072580, Cucsa.072630, Cucsa.072650, Cucsa.072660, Cucsa.072690, Cucsa.072740, Cucsa.072760,
Cucsa.072770, Cucsa.072780, Cucsa.072830, Cucsa.072900, Cucsa.072910, Cucsa.072950, Cucsa.072970, Cucsa.072990, Cucsa.073010, Cucsa.073130, Cucsa.073140, Cucsa.073160, Cucsa.073180, Cucsa.073190, Cucsa.073290, Cucsa.073310, Cucsa.073320, Cucsa.073340, Cucsa.073360, Cucsa.073970, Cucsa.074190, Cucsa.074200, Cucsa.074210, Cucsa.074220, Cucsa.074240,
Cucsa.074310, Cucsa.074320, Cucsa.074330, Cucsa.074340, Cucsa.074350, Cucsa.074380, Cucsa.074440, Cucsa.074460, Cucsa.074470, Cucsa.074500, Cucsa.074510, Cucsa.074520, Cucsa.074540, Cucsa.074580, Cucsa.074610, Cucsa.074630, Cucsa.074650, Cucsa.074670, Cucsa.074690, Cucsa.074720, Cucsa.074750, Cucsa.074820, Cucsa.074830, Cucsa.074850, Cucsa.075050,
Cucsa.075260, Cucsa.075280, Cucsa.075300, Cucsa.075320, Cucsa.075360, Cucsa.075380, Cucsa.075390, Cucsa.075460, Cucsa.075470, Cucsa.075500, Cucsa.075530, Cucsa.075580, Cucsa.075590, Cucsa.075600, Cucsa.075650, Cucsa.075660, Cucsa.075690, Cucsa.075840, Cucsa.075910, Cucsa.075930, Cucsa.075970, Cucsa.076000, Cucsa.076020, Cucsa.076120, Cucsa.076150,
Cucsa.076160, Cucsa.076180, Cucsa.076220, Cucsa.076300, Cucsa.076320, Cucsa.076340, Cucsa.076360, Cucsa.076410, Cucsa.076420, Cucsa.076520, Cucsa.076530, Cucsa.076970, Cucsa.076990, Cucsa.077000, Cucsa.077020, Cucsa.077050, Cucsa.077110, Cucsa.077130, Cucsa.077140, Cucsa.077170, Cucsa.077180, Cucsa.077190, Cucsa.077240, Cucsa.077270, Cucsa.077350,
Cucsa.077360, Cucsa.077390, Cucsa.077400, Cucsa.077410, Cucsa.077420, Cucsa.077440, Cucsa.077460, Cucsa.077500, Cucsa.077550, Cucsa.077560, Cucsa.077570, Cucsa.077620, Cucsa.077660, Cucsa.077690, Cucsa.078000, Cucsa.078010, Cucsa.078030, Cucsa.078040, Cucsa.078120, Cucsa.078140, Cucsa.078150, Cucsa.078170.2, Cucsa.078180, Cucsa.078190, Cucsa.078240,
Cucsa.078330, Cucsa.078350, Cucsa.078380, Cucsa.078400, Cucsa.078460, Cucsa.078480, Cucsa.078510, Cucsa.078520, Cucsa.078620, Cucsa.078670, Cucsa.078680, Cucsa.078690, Cucsa.078700, Cucsa.078740, Cucsa.078750, Cucsa.078760, Cucsa.078770, Cucsa.078800, Cucsa.078810, Cucsa.078930, Cucsa.078940, Cucsa.078960, Cucsa.078970, Cucsa.078980, Cucsa.078990,
Cucsa.079010, Cucsa.079160, Cucsa.079190, Cucsa.079220, Cucsa.079250, Cucsa.079290, Cucsa.079400, Cucsa.079420, Cucsa.079480, Cucsa.079600, Cucsa.079660, Cucsa.079730, Cucsa.079740, Cucsa.079760, Cucsa.079780, Cucsa.079830, Cucsa.079850, Cucsa.079860, Cucsa.079880, Cucsa.079900, Cucsa.079930, Cucsa.081150, Cucsa.081170, Cucsa.081190, Cucsa.081240,
Cucsa.081250, Cucsa.081290, Cucsa.081300, Cucsa.081330, Cucsa.081970, Cucsa.082180, Cucsa.082210, Cucsa.082250, Cucsa.082270, Cucsa.082670, Cucsa.083070, Cucsa.083100, Cucsa.083110, Cucsa.083130, Cucsa.083140, Cucsa.083150, Cucsa.083220, Cucsa.083330, Cucsa.083340, Cucsa.083360, Cucsa.083480, Cucsa.083500, Cucsa.083530, Cucsa.083580, Cucsa.083590,
Cucsa.083600, Cucsa.083610, Cucsa.083670, Cucsa.083680, Cucsa.083700, Cucsa.083710, Cucsa.083770, Cucsa.083830, Cucsa.083850, Cucsa.083860, Cucsa.083900, Cucsa.083940, Cucsa.083950, Cucsa.083960, Cucsa.084000, Cucsa.084220, Cucsa.084230, Cucsa.084240, Cucsa.084250, Cucsa.084280, Cucsa.084300, Cucsa.084360, Cucsa.084380, Cucsa.084390, Cucsa.084470,
Cucsa.084480, Cucsa.084490, Cucsa.084500, Cucsa.084510, Cucsa.084590, Cucsa.084600, Cucsa.084610, Cucsa.084710, Cucsa.084720, Cucsa.084780, Cucsa.084790, Cucsa.084810, Cucsa.084830, Cucsa.084880, Cucsa.084900, Cucsa.085190, Cucsa.085220, Cucsa.085240, Cucsa.085280, Cucsa.085290, Cucsa.085300, Cucsa.085540, Cucsa.085550, Cucsa.085580, Cucsa.085590,
Cucsa.085630, Cucsa.085750, Cucsa.085790, Cucsa.085800, Cucsa.085850, Cucsa.085860, Cucsa.085920, Cucsa.085930, Cucsa.086020, Cucsa.086030, Cucsa.086040, Cucsa.086050, Cucsa.086060, Cucsa.086070, Cucsa.086080, Cucsa.086100, Cucsa.086110, Cucsa.086170, Cucsa.086220, Cucsa.086260, Cucsa.086270, Cucsa.086290, Cucsa.086300, Cucsa.086360, Cucsa.086370,
Cucsa.086380, Cucsa.086390, Cucsa.086410, Cucsa.086660, Cucsa.086670, Cucsa.086730, Cucsa.086750, Cucsa.086760, Cucsa.086770, Cucsa.086780, Cucsa.086830, Cucsa.086840, Cucsa.086850, Cucsa.086940, Cucsa.087040, Cucsa.087050, Cucsa.087450, Cucsa.087480, Cucsa.087510, Cucsa.087530, Cucsa.087560, Cucsa.087600, Cucsa.087610, Cucsa.087630, Cucsa.087640,
Cucsa.087700, Cucsa.087720, Cucsa.087740, Cucsa.087800, Cucsa.087810, Cucsa.087840, Cucsa.087870, Cucsa.087890, Cucsa.087910, Cucsa.087930, Cucsa.087950, Cucsa.087960, Cucsa.088020, Cucsa.088030, Cucsa.088040, Cucsa.088130, Cucsa.088160, Cucsa.088180, Cucsa.088240, Cucsa.088250, Cucsa.088260, Cucsa.088270, Cucsa.088280, Cucsa.088290, Cucsa.088360,
Cucsa.088380, Cucsa.088430, Cucsa.088480, Cucsa.088500, Cucsa.088520, Cucsa.088570, Cucsa.088620, Cucsa.088650, Cucsa.088660, Cucsa.088700, Cucsa.088940, Cucsa.089000, Cucsa.089010, Cucsa.089020, Cucsa.089030, Cucsa.089040, Cucsa.089050, Cucsa.089080, Cucsa.089150, Cucsa.089160, Cucsa.089170, Cucsa.089190, Cucsa.089260, Cucsa.089290, Cucsa.089330,
Cucsa.089430, Cucsa.089480, Cucsa.089490, Cucsa.089500, Cucsa.089520, Cucsa.089530, Cucsa.089550, Cucsa.089570, Cucsa.089600, Cucsa.089620, Cucsa.089680, Cucsa.089700, Cucsa.089720, Cucsa.089850, Cucsa.089860, Cucsa.089890, Cucsa.089900, Cucsa.089970, Cucsa.089990, Cucsa.090000, Cucsa.090030, Cucsa.090080, Cucsa.090130, Cucsa.090150, Cucsa.090170,
Cucsa.090190, Cucsa.090210, Cucsa.090240, Cucsa.090290, Cucsa.090300, Cucsa.090340, Cucsa.090410, Cucsa.090460, Cucsa.090470, Cucsa.090590, Cucsa.090600, Cucsa.090630, Cucsa.090640, Cucsa.090660, Cucsa.090670, Cucsa.090700, Cucsa.090710, Cucsa.090770, Cucsa.090800, Cucsa.090840, Cucsa.090850, Cucsa.090860, Cucsa.090870, Cucsa.090950, Cucsa.090960,
Cucsa.090990, Cucsa.091000, Cucsa.091010, Cucsa.091020, Cucsa.091050, Cucsa.091060, Cucsa.091150, Cucsa.091160, Cucsa.091170, Cucsa.091180, Cucsa.091230, Cucsa.091250, Cucsa.091260, Cucsa.091280, Cucsa.091290, Cucsa.091300, Cucsa.091350, Cucsa.091450, Cucsa.091460, Cucsa.091480, Cucsa.091540, Cucsa.091580, Cucsa.091590, Cucsa.091640, Cucsa.091670,
Cucsa.091690, Cucsa.091700, Cucsa.091720, Cucsa.091740, Cucsa.091800, Cucsa.091860, Cucsa.092100, Cucsa.092160, Cucsa.092170, Cucsa.092200, Cucsa.092210, Cucsa.092230, Cucsa.092250, Cucsa.092260, Cucsa.092420, Cucsa.092440, Cucsa.092480, Cucsa.092500, Cucsa.092530, Cucsa.092550, Cucsa.093370, Cucsa.093380, Cucsa.093450, Cucsa.093660, Cucsa.093670,
Cucsa.093760, Cucsa.093790, Cucsa.093820, Cucsa.093860, Cucsa.093920, Cucsa.093930, Cucsa.093950, Cucsa.093980, Cucsa.094000, Cucsa.094020, Cucsa.094030, Cucsa.094050, Cucsa.094110, Cucsa.094130, Cucsa.094160, Cucsa.094170, Cucsa.094180, Cucsa.094190, Cucsa.094230, Cucsa.094240, Cucsa.094260, Cucsa.094280, Cucsa.094340, Cucsa.094360, Cucsa.094420,
Cucsa.094450, Cucsa.094510, Cucsa.094520, Cucsa.094540, Cucsa.094550, Cucsa.094590, Cucsa.094670, Cucsa.094720, Cucsa.094740, Cucsa.094760, Cucsa.094770, Cucsa.094840, Cucsa.094890, Cucsa.094940, Cucsa.094970, Cucsa.094990, Cucsa.095010, Cucsa.095030, Cucsa.095040, Cucsa.095060, Cucsa.095070, Cucsa.095080, Cucsa.095090, Cucsa.095120, Cucsa.095130,
Cucsa.095180, Cucsa.095190, Cucsa.095220, Cucsa.095240, Cucsa.095250, Cucsa.095280, Cucsa.095310, Cucsa.095320, Cucsa.095370, Cucsa.095380, Cucsa.095390, Cucsa.095420, Cucsa.095450, Cucsa.095490, Cucsa.095510, Cucsa.095530, Cucsa.095550, Cucsa.095630, Cucsa.095660, Cucsa.095680, Cucsa.095690, Cucsa.095710, Cucsa.095730, Cucsa.095750, Cucsa.095780,
Cucsa.095830, Cucsa.095840, Cucsa.095930, Cucsa.095960, Cucsa.096010, Cucsa.096020, Cucsa.096030, Cucsa.096100, Cucsa.096120, Cucsa.096130, Cucsa.096150, Cucsa.096160, Cucsa.096180, Cucsa.096210, Cucsa.096220, Cucsa.096230, Cucsa.096250, Cucsa.096260, Cucsa.096280, Cucsa.096350, Cucsa.096380, Cucsa.096390, Cucsa.096410, Cucsa.096540, Cucsa.096550,
Cucsa.096580, Cucsa.096620, Cucsa.096640, Cucsa.096690, Cucsa.096700, Cucsa.096740, Cucsa.096760, Cucsa.096770, Cucsa.096780, Cucsa.096860, Cucsa.096890, Cucsa.096900, Cucsa.096940, Cucsa.096960, Cucsa.096970, Cucsa.097030, Cucsa.097040, Cucsa.097050, Cucsa.097090, Cucsa.097140, Cucsa.097160, Cucsa.097180, Cucsa.097190, Cucsa.097220, Cucsa.097260,
Cucsa.097270, Cucsa.097290, Cucsa.097310, Cucsa.097320, Cucsa.097330, Cucsa.097340, Cucsa.097350, Cucsa.097370, Cucsa.097380, Cucsa.097430, Cucsa.097440, Cucsa.097470, Cucsa.097490, Cucsa.097500, Cucsa.097520, Cucsa.097530, Cucsa.097860, Cucsa.097870, Cucsa.097880, Cucsa.097930, Cucsa.097950, Cucsa.097990, Cucsa.098000, Cucsa.098060, Cucsa.098080,
Cucsa.098100, Cucsa.098110, Cucsa.098130, Cucsa.098170, Cucsa.098180, Cucsa.098230, Cucsa.098250, Cucsa.098260, Cucsa.098300, Cucsa.098310, Cucsa.098350, Cucsa.098360, Cucsa.098380, Cucsa.098390, Cucsa.098410, Cucsa.098420, Cucsa.098440, Cucsa.098530, Cucsa.098560, Cucsa.098620, Cucsa.098630, Cucsa.098640, Cucsa.098650, Cucsa.098700, Cucsa.098710,
Cucsa.098800, Cucsa.098810, Cucsa.098820, Cucsa.098880, Cucsa.098900, Cucsa.098920, Cucsa.099230, Cucsa.099250, Cucsa.099340, Cucsa.099350, Cucsa.099360, Cucsa.099370, Cucsa.099390, Cucsa.099400, Cucsa.099500, Cucsa.099540, Cucsa.099570, Cucsa.099620, Cucsa.099690, Cucsa.099700, Cucsa.099720, Cucsa.099730, Cucsa.099760, Cucsa.099770, Cucsa.099800,
Cucsa.099840, Cucsa.099910, Cucsa.099930, Cucsa.099940, Cucsa.099990, Cucsa.100020, Cucsa.100040, Cucsa.100060, Cucsa.100080, Cucsa.100090, Cucsa.100130, Cucsa.100150, Cucsa.100170, Cucsa.100330, Cucsa.100350, Cucsa.100380, Cucsa.100390, Cucsa.100490, Cucsa.100530, Cucsa.100730, Cucsa.100740, Cucsa.100860, Cucsa.100870, Cucsa.100890, Cucsa.100910,
Cucsa.100920, Cucsa.100930, Cucsa.100990, Cucsa.101020, Cucsa.101030, Cucsa.101080, Cucsa.101130, Cucsa.101150, Cucsa.101160, Cucsa.101170, Cucsa.101190, Cucsa.101200, Cucsa.101210, Cucsa.101220, Cucsa.101240, Cucsa.101280, Cucsa.101370, Cucsa.101390, Cucsa.101410, Cucsa.101450, Cucsa.101460, Cucsa.101490, Cucsa.101520, Cucsa.101560, Cucsa.101570,
Cucsa.101650, Cucsa.101660, Cucsa.101700, Cucsa.101720, Cucsa.101730, Cucsa.101750, Cucsa.101760, Cucsa.101770, Cucsa.101820, Cucsa.101840, Cucsa.101850, Cucsa.101900, Cucsa.101920, Cucsa.101950, Cucsa.102000, Cucsa.102090, Cucsa.102140, Cucsa.102170, Cucsa.102190, Cucsa.102200, Cucsa.102210, Cucsa.102260, Cucsa.102280, Cucsa.102300, Cucsa.102310,
Cucsa.102330, Cucsa.102340, Cucsa.102350, Cucsa.102360, Cucsa.102380, Cucsa.102390, Cucsa.102400, Cucsa.102410, Cucsa.102430, Cucsa.102480, Cucsa.102500, Cucsa.102510, Cucsa.102530, Cucsa.102550, Cucsa.102580, Cucsa.102600, Cucsa.102610, Cucsa.102620, Cucsa.102650, Cucsa.102670, Cucsa.102700, Cucsa.102710, Cucsa.102720, Cucsa.102770, Cucsa.102780,
Cucsa.102810, Cucsa.102830, Cucsa.102930, Cucsa.102940, Cucsa.102990, Cucsa.103000, Cucsa.103020, Cucsa.103030, Cucsa.103040, Cucsa.103050, Cucsa.103060, Cucsa.103080, Cucsa.103090, Cucsa.103100, Cucsa.103110, Cucsa.103130, Cucsa.103150, Cucsa.103160, Cucsa.103200, Cucsa.103220, Cucsa.103260, Cucsa.103270, Cucsa.103280, Cucsa.103300, Cucsa.103320,
Cucsa.103360, Cucsa.103370, Cucsa.103380, Cucsa.103390, Cucsa.103400, Cucsa.103450, Cucsa.103480, Cucsa.103490, Cucsa.103510, Cucsa.103540, Cucsa.103550, Cucsa.103580, Cucsa.103610, Cucsa.103630, Cucsa.103650, Cucsa.103670, Cucsa.103710, Cucsa.103740, Cucsa.103760, Cucsa.103790, Cucsa.103810, Cucsa.103840, Cucsa.103910, Cucsa.103920, Cucsa.103930
